One subsystem of Gut microbiome atlas model msp_0117, a genome-scale metabolic model of Butyricimonas sp. Marseille-P4593 (metagenomic species pangenome msp_0117): 12 reactions.
The model file names no subsystems; reactions are grouped by the subsystem or pathway that their identifiers have in BiGG, VMH, KEGG or MetaCyc, so a group may be only a fragment of its pathway.

1. 4-Hydroxyphenylacetaldehyde:NAD+ oxidoreductase, EC 1.2.1.5, 1.2.1.29, 1.2.1.53
   H2O + NAD + 4-Hydroxyphenylacetaldehyde => NADH + 2 H+ + 4-Hydroxyphenylacetate  (cytosol)

2. 4-Hydroxyphenylacetate:CoA ligase (AMP-forming), EC 6.2.1.30, 6.2.1.-
   ATP + CoA + H+ + 4-Hydroxyphenylacetate => PPi + AMP + 4-Hydroxyphenylacetyl-CoA  (cytosol)

3. 4-Hydroxyphenylacetaldehyde:NADP+ oxidoreductase, EC 1.2.1.5
   H2O + NADP + 4-Hydroxyphenylacetaldehyde => NADPH + 2 H+ + 4-Hydroxyphenylacetate  (cytosol)

4. 3,4-Dihydroxyphenylacetaldehyde:NAD+ oxidoreductase, EC 1.2.1.5, 1.2.1.29
   H2O + NAD + Protocatechuatealdehyde => NADH + 2 H+ + Homoprotocatechuate  (cytosol)

5. 3,4-Dihydroxyphenylacetaldehyde:NADP+ oxidoreductase, EC 1.2.1.5
   H2O + NADP + Protocatechuatealdehyde => NADPH + 2 H+ + Homoprotocatechuate  (cytosol)

6. 3,4-Dihydroxyphenylethyleneglycol:NAD+ oxidoreductase, EC 1.1.1.1
   NADH + H+ + 3,4-Dihydroxymandelaldehyde => NAD + 3,4-Dihydroxyphenylethyleneglycol  (cytosol)

7. 3,4-Dihydroxymandelaldehyde:NAD+ oxidoreductase, EC 1.2.1.5
   H2O + NAD + 3,4-Dihydroxymandelaldehyde => NADH + 2 H+ + Dihydroxymandelic acid  (cytosol)

8. 3,4-Dihydroxymandelaldehyde:NADP+ oxidoreductase, EC 1.2.1.5
   H2O + NADP + 3,4-Dihydroxymandelaldehyde => NADPH + 2 H+ + Dihydroxymandelic acid  (cytosol)

9. 3-Methoxy-4-hydroxyphenylacetaldehyde:NAD+ oxidoreductase, EC 1.2.1.5
   H2O + NAD + 3-Methoxy-4-hydroxyphenylacetaldehyde => NADH + 2 H+ + Homovanillate  (cytosol)

10. 3-Methoxy-4-hydroxyphenylacetaldehyde:NADP+ oxidoreductase, EC 1.2.1.5
   H2O + NADP + 3-Methoxy-4-hydroxyphenylacetaldehyde => NADPH + 2 H+ + Homovanillate  (cytosol)

11. 3-Methoxy-4-hydroxyphenylglycolaldehyde:NAD+ oxidoreductase, EC 1.2.1.5
   H2O + NAD + 3-Methoxy-4-hydroxyphenylglycolaldehyde => NADH + 2 H+ + Vanillylmandelic acid  (cytosol)

12. 3-Methoxy-4-hydroxyphenylglycolaldehyde:NADP+ oxidoreductase, EC 1.2.1.5
   H2O + NADP + 3-Methoxy-4-hydroxyphenylglycolaldehyde => NADPH + 2 H+ + Vanillylmandelic acid  (cytosol)

Subsystem: Tyrosine metabolism